# Glycosaminoglycan degradation - Podarcis raffonei (Aeolian wall lizard)
KEGG pathway praf00531
Organism: Podarcis raffonei (Aeolian wall lizard) (Eukaryotes > Animals > Reptiles > Squamata)
Derived from the reference map by orthology, which does not show that the pathway is active here.
Class: Metabolism > Glycan biosynthesis and metabolism

[Heparan sulfate degradation (module M00078, complete in this genome)]
(1) Heparan sulfate <=> (GlcA)2 (GlcN)1 (GlcNAc)1 (LIdoA)1 (S)4. Heparan sulfate + H2O <=> Heparan sulfate + G13034 (R07811, EC 3.2.1.166, 3.2.1.-). Catalysed by heparanase: HPSE (128421426); heparanase 2: HPSE2 (128414363).
(2) (GlcA)2 (GlcN)1 (GlcNAc)1 (LIdoA)1 (S)4 => (GlcA)2 (GlcN)1 (GlcNAc)1 (LIdoA)1 (S)3. G13034 + H2O <=> G13035 + Sulfate (R07812, EC 3.1.6.13). Catalysed by iduronate 2-sulfatase: IDS (128406530).
(3) (GlcA)2 (GlcN)1 (GlcNAc)1 (LIdoA)1 (S)3 => (GlcA)2 (GlcN)1 (GlcNAc)1 (S)3. G13035 + H2O <=> G13036 + L-Iduronic acid (R07813, EC 3.2.1.76). Catalysed by L-iduronidase: IDUA (128405075).
(4) (GlcA)2 (GlcN)1 (GlcNAc)1 (S)3 => (GlcA)2 (GlcN)1 (GlcNAc)1 (S)2. G13036 + H2O <=> G13037 + Sulfate (R07814, EC 3.10.1.1). Catalysed by N-sulfoglucosamine sulfohydrolase: SGSH (128407326).
(5) (GlcA)2 (GlcN)1 (GlcNAc)1 (S)2 => (GlcA)2 (GlcNAc)2 (S)2. Acetyl-CoA + G13037 <=> CoA + G13038 (R07815, EC 2.3.1.78). Catalysed by heparan-alpha-glucosaminide N-acetyltransferase: HGSNAT (128400673), 128413775.
(6) (GlcA)2 (GlcNAc)2 (S)2 => (GlcA)2 (GlcNAc)1 (S)2. G13038 + H2O <=> G13039 + N-Acetyl-D-glucosamine (R07816, EC 3.2.1.50). Catalysed by alpha-N-acetylglucosaminidase: NAGLU (128399709).
(7) (GlcA)2 (GlcNAc)1 (S)2 => (GlcA)2 (GlcNAc)1 (S)1. Reaction R07817. No gene is listed for this step.
(8) (GlcA)2 (GlcNAc)1 (S)1 => (GlcA)1 (GlcNAc)1 (S)1. G13040 + H2O <=> G09660 + D-Glucuronate (R07818, EC 3.2.1.31). Catalysed by beta-glucuronidase: GUSB (128402633).
(9) (GlcA)1 (GlcNAc)1 (S)1 => (GlcA)1 (GlcNAc)1. G09660 + H2O <=> G02632 + Sulfate (R07819, EC 3.1.6.14). Catalysed by N-acetylglucosamine-6-sulfatase: 128420122, GNS (128421881).

[Keratan sulfate degradation (module M00079, complete in this genome)]
(1) Keratan sulfate => (Gal)2 (GlcNAc)2 (S)3. Reaction R07805. No gene is listed for this step.
(2) (Gal)2 (GlcNAc)2 (S)3 => (Gal)2 (GlcNAc)2 (S)2. G01945 + H2O <=> G01977 + Sulfate (R07806, EC 3.1.6.4). Catalysed by N-acetylgalactosamine-6-sulfatase: GALNS (128419373).
(3) (Gal)2 (GlcNAc)2 (S)2 => (Gal)1 (GlcNAc)2 (S)2. G01977 + H2O <=> G13073 + D-Galactose (R07807, EC 3.2.1.23). Catalysed by beta-galactosidase: GLB1 (128424330).
(4) (Gal)1 (GlcNAc)2 (S)2 => (Gal)1 (GlcNAc)2 (S)1. G13073 + H2O <=> G13074 + Sulfate (R07808, EC 3.1.6.14). Catalysed by N-acetylglucosamine-6-sulfatase: 128420122, GNS.
(5) (Gal)1 (GlcNAc)2 (S)1 => (Gal)1 (GlcNAc)1 (S)1. G13074 + H2O <=> G01391 + N-Acetyl-D-glucosamine (R07809, EC 3.2.1.52). Catalysed by hexosaminidase: HEXA (128401624), HEXB (128423647).
- Alternative to steps 4-5: (Gal)1 (GlcNAc)2 (S)2 => (Gal)1 (GlcNAc)1 (S)1. G13073 + H2O <=> G01391 + N-Acetyl-D-glucosamine 6-sulfate (R07810, EC 3.2.1.52). Catalysed by hexosaminidase: HEXA, HEXB.

[Dermatan sulfate degradation (module M00076, complete in this genome)]
(1) Dermatan sulfate => (GalNAc)2 (GlcA)1 (LIdoA)1 (S)3. Reaction R07820. No gene is listed for this step.
(2) (GalNAc)2 (GlcA)1 (LIdoA)1 (S)3 => (GalNAc)2 (GlcA)1 (LIdoA)1 (S)2. G13041 + H2O <=> G13042 + Sulfate (R07821, EC 3.1.6.13). Catalysed by iduronate 2-sulfatase: IDS.
(3) (GalNAc)2 (GlcA)1 (LIdoA)1 (S)2 => (GalNAc)2 (GlcA)1 (S)2. G13042 + H2O <=> G12336 + L-Iduronic acid (R07822, EC 3.2.1.76). Catalysed by L-iduronidase: IDUA.
(4) (GalNAc)2 (GlcA)1 (S)2 => (GalNAc)2 (GlcA)1 (S)1. G12336 + H2O <=> G13043 + Sulfate (R07823, EC 3.1.6.12). Catalysed by arylsulfatase B: ARSB (128423712).
(5) (GalNAc)2 (GlcA)1 (S)1 => DWA-2. G13043 + H2O <=> DWA-2 + N-Acetylgalactosamine (R07824, EC 3.2.1.35). Catalysed by hyaluronoglucosaminidase: HYAL1 (128408149).

[Further reactions]
- (GalNAc)2 (GlcA)1 (S)2 => DWA-2. G12336 + H2O <=> DWA-2 + N-Acetylgalactosamine 4-sulfate (R07825, EC 3.2.1.35). Catalysed by hyaluronoglucosaminidase: HYAL1.
- Hyaluronic acid => (GlcA)2 (GlcNAc)2. Hyaluronic acid + H2O <=> Hyaluronic acid + G00526 (R10905, EC 3.2.1.35). Catalysed by hyaluronoglucosaminidase: HYAL1.
- (GlcA)2 (GlcNAc)2 => (GlcA)1 (GlcNAc)2. G00526 + H2O <=> G00711 + D-Glucuronate (R10830, EC 3.2.1.31). Catalysed by beta-glucuronidase: GUSB.

[Modules complete in this genome]
- Dermatan sulfate degradation (M00076)
- Chondroitin sulfate degradation (M00077)
- Heparan sulfate degradation (M00078)
- Keratan sulfate degradation (M00079)
